Faf1
Organism: Rattus norvegicus (translated from human by orthology)
Identifier: Q924K2
Protein name: FAS-associated factor 1

Regulation collected from pathway and interaction resources:
Phosphorylation at Ser288 by Csnk2a1 [SIGNOR; PMID 12832043]; Aurka [SIGNOR; PMID 18790738]
Phosphorylation at Ser290 by Csnk2a1 [SIGNOR; PMID 12832043]; Aurka [SIGNOR; PMID 18790738]
Phosphorylation at Ser581 by Akt1 [PhosphoSite]